# Protein translocation > mitochondrion > inner mitochondrion membrane TIM22 insertion system > component Tim9

Organism: Hordeum vulgare
Source: MapMan bin assignment (PLAZA 5.0)

Genes assigned to this bin (3):
- Horvu_MOREX_1H01G035700
- Horvu_MOREX_1H01G036600
- Horvu_MOREX_5H01G132600

Identifier: 23.2.4.3
Parent bin: Protein translocation > mitochondrion > inner mitochondrion membrane TIM22 insertion system
